DUMP biosynthesis in Hansenula ciferrii

Class: Pyrimidine metabolism. Proteins placed by automatic annotation (unreviewed entries).

Sub-pathway: dUMP from dCTP (dUTP route)
Step 2 of 2: dUTP diphosphatase (EC 3.6.1.23). Genes: BN7_3159 (K0KKS3)
  dUTP + H2O = dUMP + diphosphate + H(+) [RHEA:10248]
